Alanine, aspartate and glutamate metabolism - Clupea harengus (Atlantic herring)
KEGG pathway char00250
Organism: Clupea harengus (Atlantic herring) (Eukaryotes > Animals > Fishes > other Teleostei)
Genes are placed on KEGG's reference pathway by orthology. The organism may not use every step.
Class: Metabolism > Amino acid metabolism

GABA (gamma-Aminobutyrate) shunt (module M00027, complete in this genome):
Step 1: L-Glutamate => 4-Aminobutanoate. L-Glutamate <=> 4-Aminobutanoate + CO2 (R00261, EC 4.1.1.15). Catalysed by glutamate decarboxylase: gad1a (105903012), gad2 (105889318), gad1b (105911763), 122130693, gad3 (105900485).
Step 2: 4-Aminobutanoate <=> Succinate semialdehyde. 4-Aminobutanoate + 2-Oxoglutarate <=> Succinate semialdehyde + L-Glutamate (R01648, EC 2.6.1.19). Catalysed by 4-aminobutyrate aminotransferase / (S)-3-amino-2-methylpropionate transaminase: abat (105899982), 105900204.
Step 3: Succinate semialdehyde => Succinate. Succinate semialdehyde + NAD+ + H2O <=> Succinate + NADH + H+ (R00713, EC 1.2.1.24). Catalysed by succinate-semialdehyde dehydrogenase: aldh5a1 (105896177).

Further reactions:
* L-Glutamate <=> Ammonia + 2-Oxoglutarate. L-Glutamate + NAD+ + H2O <=> 2-Oxoglutarate + Ammonia + NADH + H+ (R00243, EC 1.4.1.3). Catalysed by glutamate dehydrogenase (NAD(P)+): glud1b (105904123), glud1a (105900305).
* L-Glutamate <=> Ammonia + 2-Oxoglutarate. L-Glutamate + NADP+ + H2O <=> 2-Oxoglutarate + Ammonia + NADPH + H+ (R00248, EC 1.4.1.3). Catalysed by glutamate dehydrogenase (NAD(P)+): glud1b, glud1a.
* L-Glutamate => L-Glutamine. ATP + L-Glutamate + Ammonia <=> ADP + Orthophosphate + L-Glutamine (R00253, EC 6.3.1.2). Catalysed by glutamine synthetase: 105902568, glulb (105895159).
* L-Glutamine => Ammonia + L-Glutamate. L-Glutamine + H2O <=> L-Glutamate + Ammonia (R00256, EC 3.5.1.2, 6.3.5.5). Catalysed by glutaminase: glsb (105913285), 105899323, glsl (105913414), glsa (105905658), gls2b (122131890); carbamoyl-phosphate synthase / aspartate carbamoyltransferase / dihydroorotase: cad (105901561).
* Ammonia => Carbamoyl phosphate. 2 ATP + Ammonia + CO2 + H2O <=> 2 ADP + Orthophosphate + Carbamoyl phosphate (R00149, EC 6.3.4.16). Catalysed by carbamoyl-phosphate synthase (ammonia): cps1 (105908013).
* L-Glutamine => Carbamoyl phosphate. 2 ATP + L-Glutamine + HCO3- + H2O <=> 2 ADP + Orthophosphate + L-Glutamate + Carbamoyl phosphate (R00575, EC 6.3.5.5). Catalysed by carbamoyl-phosphate synthase / aspartate carbamoyltransferase / dihydroorotase: cad.
* 2-Oxoglutaramate => 2-Oxoglutarate. 2-Oxoglutaramate + H2O <=> 2-Oxoglutarate + Ammonia (R00269, EC 3.5.1.3). Catalysed by omega-amidase: nit2 (105895082).
* L-Glutamine => D-Glucosamine 6-phosphate. L-Glutamine + D-Fructose 6-phosphate <=> L-Glutamate + D-Glucosamine 6-phosphate (R00768, EC 2.6.1.16). Catalysed by glutamine---fructose-6-phosphate transaminase (isomerizing): 105912367, gfpt1 (105902760), gfpt2 (105907472).
* L-Glutamine => 5-Phosphoribosylamine. 5-Phosphoribosylamine + Diphosphate + L-Glutamate <=> L-Glutamine + 5-Phospho-alpha-D-ribose 1-diphosphate + H2O (R01072, EC 2.4.2.14). Catalysed by amidophosphoribosyltransferase: ppat (105895182).
* (S)-1-Pyrroline-5-carboxylate <=> L-Glutamate. (S)-1-Pyrroline-5-carboxylate + NAD+ + 2 H2O <=> L-Glutamate + NADH + H+ (R00707, EC 1.2.1.88). Catalysed by 1-pyrroline-5-carboxylate dehydrogenase: aldh4a1 (105907932).
* (S)-1-Pyrroline-5-carboxylate <=> L-Glutamate. (S)-1-Pyrroline-5-carboxylate + NADP+ + 2 H2O <=> L-Glutamate + NADPH + H+ (R00708, EC 1.2.1.88). Catalysed by 1-pyrroline-5-carboxylate dehydrogenase: aldh4a1.
* Citrate => beta-Citryl-L-glutamate. ATP + Citrate + L-Glutamate <=> ADP + Orthophosphate + beta-Citryl-L-glutamate (R10677, EC 6.3.1.17). Catalysed by beta-citrylglutamate/N-acetylaspartylglutamate synthase: rimkla (105902183).
* L-Alanine <=> Pyruvate. L-Alanine + 2-Oxoglutarate <=> Pyruvate + L-Glutamate (R00258, EC 2.6.1.2). Catalysed by alanine transaminase: si:ch211-217a12.1 (105889375), gpt2 (122129508), gptl (116222083), 122130863, gpt (105891332), 116217927.
* L-Alanine => Pyruvate. L-Alanine + Glyoxylate <=> Pyruvate + Glycine (R00369, EC 2.6.1.44). Catalysed by alanine-glyoxylate transaminase / (R)-3-amino-2-methylpropionate-pyruvate transaminase: agxt2 (105911486); alanine-glyoxylate transaminase / serine-glyoxylate transaminase / serine-pyruvate transaminase: agxtb (105899541), agxta (105898262).
* 2-Oxosuccinamate => Oxaloacetate. 2-Oxosuccinamate + H2O <=> Oxaloacetate + Ammonia (R00348, EC 3.5.1.3). Catalysed by omega-amidase: nit2.
* L-Aspartate <=> Oxaloacetate. L-Aspartate + 2-Oxoglutarate <=> Oxaloacetate + L-Glutamate (R00355, EC 2.6.1.1). Catalysed by aspartate aminotransferase, cytoplasmic: got1 (105904377), got1l1 (105895275); aspartate aminotransferase, mitochondrial: got2b (105907226), got2a (105904503), got2b (116225186).
* L-Aspartate => Oxaloacetate. L-Aspartate + H2O + Oxygen <=> Oxaloacetate + Ammonia + Hydrogen peroxide (R00357, EC 1.4.3.2). Catalysed by L-amino-acid oxidase: 105899129, il4i1 (105893732).
* D-Aspartate => Oxaloacetate. D-Aspartate + H2O + Oxygen <=> Oxaloacetate + Ammonia + Hydrogen peroxide (R00359, EC 1.4.3.1). Catalysed by D-aspartate oxidase: ddo (105895726).
* L-Asparagine => L-Aspartate. L-Asparagine + H2O <=> L-Aspartate + Ammonia (R00485, EC 3.5.1.1). Catalysed by L-asparaginase: 122128572; L-asparaginase / beta-aspartyl-peptidase: asrgl1 (105911569), si:dkey-103j14.5 (105890890).
* L-Aspartate => N-Acetyl-L-aspartate. Acetyl-CoA + L-Aspartate <=> CoA + N-Acetyl-L-aspartate (R00487, EC 2.3.1.17). Catalysed by aspartate N-acetyltransferase: aspnat (105904563), 116218338.
* N-Acetyl-L-aspartate => L-Aspartate. N-Acetyl-L-aspartate + H2O <=> Acetate + L-Aspartate (R00488, EC 3.5.1.15). Catalysed by aspartoacylase: aspa (105895395).
* L-Aspartate <=> L-Asparagine. ATP + L-Aspartate + L-Glutamine + H2O <=> AMP + Diphosphate + L-Asparagine + L-Glutamate (R00578, EC 6.3.5.4). Catalysed by asparagine synthase (glutamine-hydrolysing): asns (105902139), 116225193, 105905863, 105907218, 122131277.
* L-Aspartate => N6-(1,2-Dicarboxyethyl)-AMP. GTP + IMP + L-Aspartate <=> GDP + Orthophosphate + N6-(1,2-Dicarboxyethyl)-AMP (R01135, EC 6.3.4.4). Catalysed by adenylosuccinate synthase: adss1 (105908321), adss2l (105900402), adss2 (105912463), 105899462.
* N6-(1,2-Dicarboxyethyl)-AMP => Fumarate. N6-(1,2-Dicarboxyethyl)-AMP <=> Fumarate + AMP (R01083, EC 4.3.2.2). Catalysed by adenylosuccinate lyase: adsl (122131872).
* L-Aspartate => N-Carbamoyl-L-aspartate. Carbamoyl phosphate + L-Aspartate <=> Orthophosphate + N-Carbamoyl-L-aspartate (R01397, EC 2.1.3.2). Catalysed by carbamoyl-phosphate synthase / aspartate carbamoyltransferase / dihydroorotase: cad.
* L-Aspartate => N-(L-Arginino)succinate. ATP + L-Citrulline + L-Aspartate <=> AMP + Diphosphate + N-(L-Arginino)succinate (R01954, EC 6.3.4.5). Catalysed by argininosuccinate synthase: ass1 (105890762).
* N-(L-Arginino)succinate => Fumarate. N-(L-Arginino)succinate <=> Fumarate + L-Arginine (R01086, EC 4.3.2.1). Catalysed by argininosuccinate lyase: asl (105896264).
* N-Acetyl-L-aspartate => N-Acetylaspartylglutamate. ATP + N-Acetyl-L-aspartate + L-Glutamate <=> ADP + Orthophosphate + N-Acetylaspartylglutamate (R10678, EC 6.3.2.41). Catalysed by beta-citrylglutamate/N-acetylaspartylglutamate synthase: rimkla.

Compounds on the reference map, across all species:
Ammonia; Pyruvate; L-Glutamate; 2-Oxoglutarate; Oxaloacetate; L-Alanine; Succinate; L-Aspartate; L-Glutamine; Fumarate; L-Asparagine; Citrate; Carbamoyl phosphate; Succinate semialdehyde; 4-Aminobutanoate; D-Glucosamine 6-phosphate; D-Aspartate; N-Carbamoyl-L-aspartate; 2-Oxoglutaramate; N-Acetyl-L-aspartate; 2-Oxosuccinamate; 5-Phosphoribosylamine; N-(L-Arginino)succinate; N6-(1,2-Dicarboxyethyl)-AMP; (S)-1-Pyrroline-5-carboxylate; N-Acetylaspartylglutamate; beta-Citryl-L-glutamate; N-Acetylaspartylglutamylglutamate

Modules complete in this genome:
* GABA (gamma-Aminobutyrate) shunt (M00027)

Related pathways:
* Glycolysis / Gluconeogenesis; Citrate cycle (TCA cycle); Arginine biosynthesis; Purine metabolism; Pyrimidine metabolism; Glycine, serine and threonine metabolism; Arginine and proline metabolism; Histidine metabolism; beta-Alanine metabolism; D-Amino acid metabolism; Glutathione metabolism; Amino sugar and nucleotide sugar metabolism; Pyruvate metabolism; Glyoxylate and dicarboxylate metabolism; Butanoate metabolism; Nicotinate and nicotinamide metabolism; Pantothenate and CoA biosynthesis; Porphyrin metabolism; Nitrogen metabolism
